Pathway: Biosynthesis of siderophore group nonribosomal peptides - Mycolicibacterium frederiksbergense
KEGG pathway mfre01053
Organism: Mycolicibacterium frederiksbergense (Prokaryotes > Bacteria > Actinomycetota > Mycolicibacterium)
Projected from a reference pathway through KEGG orthologs, so not all of it need apply to this organism.
Only part of this genome's gene assignments is listed here.
Class: Metabolism > Metabolism of terpenoids and polyketides

## Genes
* EXE63_25985: (2,3-dihydroxybenzoyl)adenylate synthase [K04787; EC 6.3.2.-]
